Organism: Micromonospora inyonensis. Proteins placed by automatic annotation (unreviewed entries).

Other members. Genes: GA0074694_3202 (A0A1C6RXN1), GA0074694_3200 (A0A1C6RY34)

Pathway: isopentenyl diphosphate biosynthesis via mevalonate pathway (isoprenoid biosynthesis) in Micromonospora inyonensis.
